Thiamine diphosphate biosynthesis in Rhodamnia argentea

Class: Cofactor biosynthesis. Proteins placed by automatic annotation (unreviewed entries).

Sub-pathway: thiamine diphosphate from thiamine
Step 1 of 1: thiamine diphosphokinase (EC 2.7.6.2). Genes: LOC115750249 (A0A8B8QAR0)
  thiamine + ATP = thiamine diphosphate + AMP + H(+) [RHEA:11576]

Sub-pathway: thiamine phosphate from 4-amino-2-methyl-5-diphosphomethylpyrimidine and 4-methyl-5-(2-phosphoethyl)-thiazole
Step 1 of 1: thiamine phosphate synthase (EC 2.5.1.3). Genes: LOC115755879 (A0A8B8N613)
  4-methyl-5-(2-phosphooxyethyl)-thiazole + 4-amino-2-methyl-5-(diphosphooxymethyl)pyrimidine + H(+) = thiamine phosphate + diphosphate [RHEA:22328]
  2-[(2R,5Z)-2-carboxy-4-methylthiazol-5(2H)-ylidene]ethyl phosphate + 4-amino-2-methyl-5-(diphosphooxymethyl)pyrimidine + 2 H(+) = thiamine phosphate + CO2 + diphosphate [RHEA:47844]
  2-(2-carboxy-4-methylthiazol-5-yl)ethyl phosphate + 4-amino-2-methyl-5-(diphosphooxymethyl)pyrimidine + 2 H(+) = thiamine phosphate + CO2 + diphosphate [RHEA:47848]

Not placed at a step:
Other members. Genes: LOC115750249 (A0A8B8Q891)
